Glycolysis in Frigoriflavimonas asaccharolytica

Class: Carbohydrate degradation. Proteins placed by automatic annotation (unreviewed entries).

Sub-pathway: D-glyceraldehyde 3-phosphate and glycerone phosphate from D-glucose
Step 2 of 4: glucose-6-phosphate isomerase (EC 5.3.1.9). Genes: pgi (HNQ03_001347, A0A8J8G9Y5)
  alpha-D-glucose 6-phosphate = beta-D-fructose 6-phosphate [RHEA:11816]
Step 3 of 4: 6-phosphofructokinase (EC 2.7.1.11). Genes: pfkA (HNQ03_001454, A0A8J8K897)
  beta-D-fructose 6-phosphate + ATP = beta-D-fructose 1,6-bisphosphate + ADP + H(+) [RHEA:16109]
Step 4 of 4: fructose-bisphosphate aldolase (EC 4.1.2.13). Genes: HNQ03_000123 (A0A8J8G4L2)
  beta-D-fructose 1,6-bisphosphate = D-glyceraldehyde 3-phosphate + dihydroxyacetone phosphate [RHEA:14729]

Sub-pathway: D-glyceraldehyde 3-phosphate from glycerone phosphate
Step 1 of 1: triose-phosphate isomerase (EC 5.3.1.1). Genes: tpiA (HNQ03_001651, A0A8J8G791)
  D-glyceraldehyde 3-phosphate = dihydroxyacetone phosphate [RHEA:18585]

Sub-pathway: pyruvate from D-glyceraldehyde 3-phosphate
Step 2 of 5: phosphoglycerate kinase (EC 2.7.2.3). Genes: pgk (HNQ03_000246, A0A8J8G4K4)
  (2R)-3-phosphoglycerate + ATP = (2R)-3-phospho-glyceroyl phosphate + ADP [RHEA:14801]
Step 3 of 5: phosphoglycerate mutase (2,3-diphosphoglycerate-dependent) (EC 5.4.2.11); phosphoglycerate mutase (2,3-diphosphoglycerate-independent) (EC 5.4.2.12). Genes: gpmI (HNQ03_002095, A0A8J8GBP0), gpmA (HNQ03_002827, A0A8J8K9J9)
  (2R)-2-phosphoglycerate = (2R)-3-phosphoglycerate [RHEA:15901]
Step 4 of 5: phosphopyruvate hydratase (EC 4.2.1.11). Genes: eno (HNQ03_002596, A0A8J8GCM8)
  (2R)-2-phosphoglycerate = phosphoenolpyruvate + H2O [RHEA:10164]
Step 5 of 5: pyruvate kinase (EC 2.7.1.40). Genes: HNQ03_002286 (A0A8J8KC36)
  pyruvate + ATP = phosphoenolpyruvate + ADP + H(+) [RHEA:18157]
